Organism: Anacardium occidentale
Source: CashewCyc enzyme list, placed on PMN pathways by enzyme name (computationally predicted pathway/genome database)

Steps:
1. L-aspartate + 2-oxoglutarate <=> oxaloacetate + L-glutamate (EC 2.6.1.1)
   enzyme: aspartate transaminase, encoded by Anaoc.0014s0684, Anaoc.0014s0683, Anaoc.0001s0250, Anaoc.0018s0348, Anaoc.0001s1167, Anaoc.0022s0094, Anaoc.0013s0084, Anaoc.1296s0003, Anaoc.0805s0003, Anaoc.0013s0344, Anaoc.0013s0617, Anaoc.0843s0007, Anaoc.0013s0345

Genes (13): Anaoc.0014s0684, Anaoc.0014s0683, Anaoc.0001s0250, Anaoc.0018s0348, Anaoc.0001s1167, Anaoc.0022s0094, Anaoc.0013s0084, Anaoc.1296s0003, Anaoc.0805s0003, Anaoc.0013s0344, Anaoc.0013s0617, Anaoc.0843s0007, Anaoc.0013s0345

Pathway name: L-aspartate degradation I

Identifier: ASPARTATE-DEG1-PWY
Pathway class: L-aspartate Degradation
Evidence in the reference record: computational

Summary (from the reference record of this pathway):
In prokaryotes and eukaryotes the four-carbon amino acid aspartate is converted to the corresponding keto acid oxaloacetate by transamination using α-ketoglutarate as acceptor of the amino group. This reversible reaction also biosynthesizes aspartate (see pathway L-aspartate biosynthesis). Oxaloacetate is a tricarboxylic acid (TCA) cycle intermediate, as shown in the pathway link. Oxaloacetate can also be converted by phosphoenolpyruvate carboxykinase to phosphoenolpyruvate for use in gluconeogenesis (see pathway gluconeogenesis I). Aspartate is therefore a link between amino acid and carbohydrate metabolism. In addition, aspartate is a precursor for the biosynthesis of many other compounds including lysine, threonine, methionine and NAD+ (see aspartate superpathway and L-aspartate biosynthesis).

There are also several other routes for aspartate degradation. In mammals and most land vertebrates, aspartate can be degraded by entering the urea cycle at the point of citrulline, and is ultimately converted to fumarate (see pathway urea cycle). In another eukaryotic route, aspartate is degraded to malate as part of the reversible malate-aspartate shuttle found in liver, heart and kidney. This is one of several shuttle mechanisms used to transfer electrons from cytosolic NADH produced by glycolysis into the mitochondrion, because NADH itself cannot cross the inner mitochondrial membrane (see pathway L-aspartate degradation II). In prokaryotes, aspartate can be degraded to fumarate by aspartate ammonia-lyase (see pathway L-glutamate degradation II). [Voet04] [Gottschalk86] [Salway04a]
